Peptidoglycan biosynthesis in Halomonas caseinilytica

Class: Cell wall biogenesis. Proteins placed by automatic annotation (unreviewed entries).

Member: D-alanine--D-alanine ligase (EC 6.3.2.4). Genes: ddl (SAMN05192556_10764, A0A1M6X7K1)
  2 D-alanine + ATP = D-alanyl-D-alanine + ADP + phosphate + H(+) [RHEA:11224]
Member: UDP-N-acetylmuramate dehydrogenase (EC 1.3.1.98). Genes: murB (SAMN05192556_10785, A0A1M6XA75)
  UDP-N-acetyl-alpha-D-muramate + NADP(+) = UDP-N-acetyl-3-O-(1-carboxyvinyl)-alpha-D-glucosamine + NADPH + H(+) [RHEA:12248]
Member: glutamate racemase (EC 5.1.1.3). Genes: murI (SAMN05192556_101312, A0A1M6N804)
  L-glutamate = D-glutamate [RHEA:12813]
Member: UDP-N-acetylmuramoyl-L-alanine--D-glutamate ligase (EC 6.3.2.9). Genes: murD (SAMN05192556_10760, A0A1M6X7B5)
  UDP-N-acetyl-alpha-D-muramoyl-L-alanine + D-glutamate + ATP = UDP-N-acetyl-alpha-D-muramoyl-L-alanyl-D-glutamate + ADP + phosphate + H(+) [RHEA:16429]
Member: UDP-N-acetylglucosamine 1-carboxyvinyltransferase (EC 2.5.1.7). Genes: murA (SAMN05192556_10734, A0A1M6X440)
  phosphoenolpyruvate + UDP-N-acetyl-alpha-D-glucosamine = UDP-N-acetyl-3-O-(1-carboxyvinyl)-alpha-D-glucosamine + phosphate [RHEA:18681]
Member: UDP-N-acetylmuramate--L-alanine ligase (EC 6.3.2.8). Genes: murC (SAMN05192556_10763, A0A1M6X7G2)
  UDP-N-acetyl-alpha-D-muramate + L-alanine + ATP = UDP-N-acetyl-alpha-D-muramoyl-L-alanine + ADP + phosphate + H(+) [RHEA:23372]
Member: UDP-N-acetylmuramoyl-L-alanyl-D-glutamate--2,6-diaminopimelate ligase (EC 6.3.2.13). Genes: murE (SAMN05192556_10757, A0A1M6X6S0)
  UDP-N-acetyl-alpha-D-muramoyl-L-alanyl-D-glutamate + meso-2,6-diaminopimelate + ATP = UDP-N-acetyl-alpha-D-muramoyl-L-alanyl-gamma-D-glutamyl-meso-2,6-diaminopimelate + ADP + phosphate + H(+) [RHEA:23676]
Member: peptidoglycan glycosyltransferase (EC 2.4.99.28). Genes: SAMN05192556_102173 (A0A1M6QZH4), mtgA (SAMN05192556_103140, A0A1M6SX35), mrdB (SAMN05192556_104209, A0A1M6UB67), ftsW (SAMN05192556_10761, A0A1M6X7M6)
  [GlcNAc-(1->4)-Mur2Ac(oyl-L-Ala-gamma-D-Glu-L-Lys-D-Ala-D-Ala)](n)-di-trans,octa-cis-undecaprenyl diphosphate + beta-D-GlcNAc-(1->4)-Mur2Ac(oyl-L-Ala-gamma-D-Glu-L-Lys-D-Ala-D-Ala)-di-trans,octa-cis-undecaprenyl diphosphate = [GlcNAc-(1->4)-Mur2Ac(oyl-L-Ala-gamma-D-Glu-L-Lys-D-Ala-D-Ala)](n+1)-di-trans,octa-cis-undecaprenyl diphosphate + di-trans,octa-cis-undecaprenyl diphosphate + H(+) [RHEA:23708]
Member: UDP-N-acetylmuramoyl-tripeptide--D-alanyl-D-alanine ligase (EC 6.3.2.10). Genes: murF (SAMN05192556_10758, A0A1M6X700)
  D-alanyl-D-alanine + UDP-N-acetyl-alpha-D-muramoyl-L-alanyl-gamma-D-glutamyl-meso-2,6-diaminopimelate + ATP = UDP-N-acetyl-alpha-D-muramoyl-L-alanyl-gamma-D-glutamyl-meso-2,6-diaminopimeloyl-D-alanyl-D-alanine + ADP + phosphate + H(+) [RHEA:28374]
Member: phospho-N-acetylmuramoyl-pentapeptide-transferase (EC 2.7.8.13). Genes: mraY (SAMN05192556_10759, A0A1M6X7D6)
  UDP-N-acetyl-alpha-D-muramoyl-L-alanyl-gamma-D-glutamyl-meso-2,6-diaminopimeloyl-D-alanyl-D-alanine + di-trans,octa-cis-undecaprenyl phosphate = di-trans,octa-cis-undecaprenyl diphospho-N-acetyl-alpha-D-muramoyl-L-alanyl-D-glutamyl-meso-2,6-diaminopimeloyl-D-alanyl-D-alanine + UMP [RHEA:28386]
Member: undecaprenyldiphospho-muramoylpentapeptide beta-N-acetylglucosaminyltransferase (EC 2.4.1.227). Genes: murG (SAMN05192556_10762, A0A1M6X7J6)
  di-trans,octa-cis-undecaprenyl diphospho-N-acetyl-alpha-D-muramoyl-L-alanyl-D-glutamyl-meso-2,6-diaminopimeloyl-D-alanyl-D-alanine + UDP-N-acetyl-alpha-D-glucosamine = di-trans,octa-cis-undecaprenyl diphospho-[N-acetyl-alpha-D-glucosaminyl-(1->4)]-N-acetyl-alpha-D-muramoyl-L-alanyl-D-glutamyl-meso-2,6-diaminopimeloyl-D-alanyl-D-alanine + UDP + H(+) [RHEA:31227]
Other members. Genes: SAMN05192556_101149 (A0A1M6MSQ5), SAMN05192556_104195 (A0A1M6U9W0), SAMN05192556_104197 (A0A1M6UA63), SAMN05192556_104206 (A0A1M6UB71), mrdA (SAMN05192556_104210, A0A1M6UBJ5), ftsI (SAMN05192556_10756, A0A1M6X6S5), murJ (SAMN05192556_11124, A0A1M6ZM34)
